# O-Antigen nucleotide sugar biosynthesis - Erythrobacter litoralis DSM 8509
KEGG pathway elq00541
Organism: Erythrobacter litoralis DSM 8509 (Prokaryotes > Bacteria > Alphaproteobacteria > Erythrobacter)
Genes are placed on KEGG's reference pathway by orthology. The organism may not use every step.
Class: Metabolism > Glycan biosynthesis and metabolism

dTDP-L-Rha biosynthesis, Glc-1P => dTDP-L-Rha (module M00793, complete in this genome):
1. D-Glucose 1-phosphate => dTDP-glucose. dTTP + D-Glucose 1-phosphate <=> Diphosphate + dTDP-glucose (R02328, EC 2.7.7.24). Catalysed by glucose-1-phosphate thymidylyltransferase: Ga0102493_111398.
2. dTDP-glucose => dTDP-4-oxo-6-deoxy-D-glucose. dTDP-glucose <=> dTDP-4-oxo-6-deoxy-D-glucose + H2O (R06513, EC 4.2.1.46). Catalysed by dTDP-glucose 4,6-dehydratase: Ga0102493_111401.
3. dTDP-4-oxo-6-deoxy-D-glucose <=> dTDP-4-dehydro-beta-L-rhamnose (R06514, EC 5.1.3.13). Catalysed by dTDP-4-dehydrorhamnose 3,5-epimerase: Ga0102493_111399.
4. dTDP-4-dehydro-beta-L-rhamnose => dTDP-L-rhamnose. dTDP-L-rhamnose + NADP+ <=> dTDP-4-dehydro-beta-L-rhamnose + NADPH + H+ (R02777, EC 1.1.1.133). Catalysed by dTDP-4-dehydrorhamnose reductase: Ga0102493_111400.

UDP-ManNAcA biosynthesis, UDP-GlcNAc => UDP-ManNAcA (module M01014, complete in this genome):
1. UDP-N-acetyl-alpha-D-glucosamine <=> UDP-N-acetyl-D-mannosamine (R00420, EC 5.1.3.14). Catalysed by UDP-N-acetylglucosamine 2-epimerase (non-hydrolysing): Ga0102493_111402.
2. UDP-N-acetyl-D-mannosamine => UDP-N-acetyl-D-mannosaminouronate. UDP-N-acetyl-D-mannosamine + 2 NAD+ + H2O <=> UDP-N-acetyl-D-mannosaminouronate + 2 NADH + 2 H+ (R03317, EC 1.1.1.336). Catalysed by UDP-N-acetyl-D-mannosaminuronic acid dehydrogenase: Ga0102493_111403.

CMP-KDO biosynthesis, ribulose-5P => CMP-KDO (module M00063, partly present):
1. D-Ribulose 5-phosphate <=> D-Arabinose 5-phosphate. D-Arabinose 5-phosphate <=> D-Ribulose 5-phosphate (R01530, EC 5.3.1.13). Catalysed by arabinose-5-phosphate isomerase: Ga0102493_111015.
2. D-Arabinose 5-phosphate => 3-Deoxy-D-manno-octulosonate 8-phosphate. 3-Deoxy-D-manno-octulosonate 8-phosphate + Orthophosphate <=> Phosphoenolpyruvate + D-Arabinose 5-phosphate + H2O (R03254, EC 2.5.1.55). Catalysed by 2-dehydro-3-deoxyphosphooctonate aldolase (KDO 8-P synthase): Ga0102493_111014.
3. 3-Deoxy-D-manno-octulosonate 8-phosphate => 3-Deoxy-D-manno-octulosonate. Reaction R03350. No gene is listed for this step.
4. 3-Deoxy-D-manno-octulosonate => CMP-3-deoxy-D-manno-octulosonate. CTP + 3-Deoxy-D-manno-octulosonate <=> Diphosphate + CMP-3-deoxy-D-manno-octulosonate (R03351, EC 2.7.7.38). Catalysed by 3-deoxy-manno-octulosonate cytidylyltransferase (CMP-KDO synthetase): Ga0102493_111016.

Further reactions:
  UDP-glucose => UDP-glucuronate. UDP-glucose + H2O + 2 NAD+ <=> UDP-glucuronate + 2 NADH + 2 H+ (R00286, EC 1.1.1.22). Catalysed by UDPglucose 6-dehydrogenase: Ga0102493_11310.
  D-Mannose 1-phosphate <=> GDP-mannose. GTP + D-Mannose 1-phosphate <=> Diphosphate + GDP-mannose (R00885, EC 2.7.7.13). Catalysed by mannose-1-phosphate guanylyltransferase: Ga0102493_11512.
  D-Glucose 1-phosphate <=> UDP-glucose. UTP + D-Glucose 1-phosphate <=> Diphosphate + UDP-glucose (R00289, EC 2.7.7.9). Catalysed by UTP--glucose-1-phosphate uridylyltransferase: Ga0102493_11803.
  N-Acetyl-alpha-D-glucosamine 1-phosphate => UDP-N-acetyl-alpha-D-glucosamine. UTP + N-Acetyl-alpha-D-glucosamine 1-phosphate <=> Diphosphate + UDP-N-acetyl-alpha-D-glucosamine (R00416, EC 2.7.7.23). Catalysed by bifunctional UDP-N-acetylglucosamine pyrophosphorylase / glucosamine-1-phosphate N-acetyltransferase: Ga0102493_112013.

Modules complete in this genome:
  dTDP-L-Rha biosynthesis, Glc-1P => dTDP-L-Rha (M00793)
  UDP-ManNAcA biosynthesis, UDP-GlcNAc => UDP-ManNAcA (M01014)
